L-threonine degradation via oxydo-reductase pathway in Phycicoccus endophyticus

Class: Amino-acid degradation. Proteins placed by automatic annotation (unreviewed entries).

Sub-pathway: glycine from L-threonine
Step 2 of 2: glycine C-acetyltransferase (EC 2.3.1.29). Genes: kbl (H9L10_11390, A0A7G9QZV0)
  glycine + acetyl-CoA = (2S)-2-amino-3-oxobutanoate + CoA [RHEA:20736]
